A KEGG organism pathway
Organism: Paenacidovorax monticola (Prokaryotes > Bacteria > Betaproteobacteria > Paenacidovorax)
Projected from a reference pathway through KEGG orthologs, so not all of it need apply to this organism.

[Reaction sequence 1]
Step 1: L-Serine => O-Acetyl-L-serine. L-Serine + Acetyl-CoA <=> O-Acetyl-L-serine + CoA (R00586, EC 2.3.1.30). Catalysed by serine O-acetyltransferase: H9L24_06335.
Step 2: O-Acetyl-L-serine + Hydrogen sulfide => L-Cysteine. O-Acetyl-L-serine + Hydrogen sulfide <=> L-Cysteine + Acetate (R00897, EC 2.5.1.47). Catalysed by cysteine synthase: cysK (H9L24_12310).

[Reaction sequence 2]
Step 1: Sulfate <=> Adenylyl sulfate. ATP + Sulfate <=> Diphosphate + Adenylyl sulfate (R00529, EC 2.7.7.4). Catalysed by bifunctional enzyme CysN/CysC: cysN (H9L24_19370); sulfate adenylyltransferase subunit 1: H9L24_02975; sulfate adenylyltransferase subunit 2: cysD (H9L24_02980), cysD (H9L24_19375).
Step 2: Adenylyl sulfate => 3'-Phosphoadenylyl sulfate. ATP + Adenylyl sulfate <=> ADP + 3'-Phosphoadenylyl sulfate (R00509, EC 2.7.1.25). Catalysed by adenylylsulfate kinase: H9L24_16375; bifunctional enzyme CysN/CysC: cysN.
Step 3: 3'-Phosphoadenylyl sulfate => Sulfite. Thioredoxin + 3'-Phosphoadenylyl sulfate <=> Thioredoxin disulfide + Sulfite + Adenosine 3',5'-bisphosphate (R02021, EC 1.8.4.8). Catalysed by phosphoadenosine phosphosulfate reductase: H9L24_02985.
Step 4: Sulfite <=> Hydrogen sulfide. Hydrogen sulfide + 3 NADP+ + 3 H2O <=> Sulfite + 3 NADPH + 3 H+ (R00858, EC 1.8.1.2). Catalysed by sulfite reductase (NADPH) hemoprotein beta-component: H9L24_02995.

[Reaction sequence 3 (genes listed for only part of it)]
Step 1: S,S-Dimethyl-beta-propiothetin => 3-(Methylthio)propanoate. Reaction R10333. No gene is listed for this step.
Step 2: 3-(Methylthio)propanoate => 3-(Methylthio)propanoyl-CoA. ATP + 3-(Methylthio)propanoate + CoA <=> AMP + Diphosphate + 3-(Methylthio)propanoyl-CoA (R10820, EC 6.2.1.44). Catalysed by 3-(methylthio)propionyl---CoA ligase: H9L24_03315, H9L24_07950.
Step 3: 3-(Methylthio)propanoyl-CoA => 3-(Methylthio)acryloyl-CoA. 3-(Methylthio)propanoyl-CoA + Acceptor <=> 3-(Methylthio)acryloyl-CoA + Reduced acceptor (R11130, EC 1.3.99.41). Catalysed by 3-(methylsulfanyl)propanoyl-CoA dehydrogenase: H9L24_12480, H9L24_22060.
Step 4: 3-(Methylthio)acryloyl-CoA => Methanethiol + Acetaldehyde. Reaction R10936. No gene is listed for this step.

[Further reactions]
Thiosulfate => Tetrathionate. 2 Thiosulfate + 2 Ferricytochrome c <=> Tetrathionate + 2 Ferrocytochrome c (R00029, EC 1.8.2.2). Catalysed by thiosulfate dehydrogenase: H9L24_16180.
Thiosulfate => Sulfate. Thiosulfate + 5 H2O + 8 Ferricytochrome c <=> 2 Sulfate + 8 Ferrocytochrome c + 10 H+ (R10151). Catalysed by L-cysteine S-thiosulfotransferase: soxA (H9L24_00245); L-cysteine S-thiosulfotransferase: soxX (H9L24_00250); S-sulfosulfanyl-L-cysteine sulfohydrolase: soxB (H9L24_00255); sulfane dehydrogenase subunit SoxC: soxC (H9L24_00225); sulfur-oxidizing protein SoxY: soxY (H9L24_00235); sulfur-oxidizing protein SoxZ: soxZ (H9L24_00240); S-disulfanyl-L-cysteine oxidoreductase SoxD: H9L24_00230.
Hydrogen sulfide => Sulfur. Hydrogen sulfide + 2 Ferricytochrome c <=> Sulfur + 2 Ferrocytochrome c + 2 H+ (R09499, EC 1.8.2.3). Catalysed by cytochrome subunit of sulfide dehydrogenase: H9L24_21430.
3'-Phosphoadenylyl sulfate => Adenylyl sulfate. 3'-Phosphoadenylyl sulfate + H2O <=> Adenylyl sulfate + Orthophosphate (R00508, EC 3.1.3.7). Catalysed by 3'(2'), 5'-bisphosphate nucleotidase: cysQ (H9L24_19380).
O-Succinyl-L-homoserine + Hydrogen sulfide => Succinate + L-Homocysteine. O-Succinyl-L-homoserine + Hydrogen sulfide <=> L-Homocysteine + Succinate (R01288, EC 2.5.1.-). Catalysed by O-succinylhomoserine sulfhydrylase: H9L24_02580.
Thiosulfate => Sulfite. Thiosulfate + Cyanide ion <=> Sulfite + Thiocyanate (R01931, EC 2.8.1.1). Catalysed by thiosulfate/3-mercaptopyruvate sulfurtransferase: H9L24_05705, H9L24_21460; thiosulfate sulfurtransferase: H9L24_04480.
L-Homoserine => O-Succinyl-L-homoserine. Succinyl-CoA + L-Homoserine <=> CoA + O-Succinyl-L-homoserine (R01777, EC 2.3.1.46). Catalysed by homoserine O-acetyltransferase/O-succinyltransferase: H9L24_15920.
Alkanesulfonate => Sulfite. Alkanesulfonate + Reduced FMN + Oxygen <=> Aldehyde + FMN + Sulfite + H2O (R07210, EC 1.14.14.5). Catalysed by FMN reductase: ssuE (H9L24_03025); alkanesulfonate monooxygenase: H9L24_03045.
Methanesulfonic acid => Sulfite. Methanesulfonic acid + Reduced FMN + Oxygen <=> FMN + Sulfite + H2O + Formaldehyde (R10206, EC 1.14.14.34, 1.14.14.5). Catalysed by FMN reductase: ssuE; alkanesulfonate monooxygenase: H9L24_03045.

[Other genes on the map]
H9L24_06255: sulfate ABC transporter substrate-binding protein [K02048]
H9L24_03020: sulfate ABC transporter substrate-binding protein [K23163]
cysT (H9L24_06250): sulfate ABC transporter permease subunit CysT [K02046]
H9L24_06240: sulfate ABC transporter ATP-binding protein [K02045; EC 7.3.2.3]
H9L24_03035: sulfonate ABC transporter substrate-binding protein [K15553]
H9L24_03040: sulfonate ABC transporter substrate-binding protein [K15553]
ssuC (H9L24_03050): aliphatic sulfonate ABC transporter permease SsuC [K15554]
H9L24_03055: ATP-binding cassette domain-containing protein [K15555; EC 7.6.2.14]

Name of this pathway: Sulfur metabolism - Paenacidovorax monticola
KEGG pathway amon00920
Class: Metabolism > Energy metabolism

[Modules complete in this genome]
Cysteine biosynthesis, serine => cysteine (M00021)
Sulfur oxidation, SOX system, thiosulfate => sulfate (M00595)
